# Cellular respiration > oxidative phosphorylation

Organism: Lactuca sativa
Source: MapMan bin assignment (PLAZA 5.0)

Cellular respiration > oxidative phosphorylation > NADH dehydrogenase complex (52):
Lsat_1_v5_gn_3_44180, Lsat_1_v5_gn_9_83180, Lsat_1_v5_gn_4_39661, Lsat_1_v5_gn_4_171900, Lsat_1_v5_gn_5_163881, Lsat_1_v5_gn_8_109701, Lsat_1_v5_gn_5_36641, Lsat_1_v5_gn_7_89240, Lsat_1_v5_gn_2_59701, Lsat_1_v5_gn_4_81500, Lsat_1_v5_gn_3_63961, Lsat_1_v5_gn_8_144301, Lsat_1_v5_gn_7_59680, Lsat_1_v5_gn_9_27580, Lsat_1_v5_gn_2_59421, Lsat_1_v5_gn_9_75781, Lsat_1_v5_gn_5_27781, Lsat_1_v5_gn_3_53440, Lsat_1_v5_gn_9_108541, Lsat_1_v5_gn_9_8201, Lsat_1_v5_gn_8_133721, Lsat_1_v5_gn_2_41141, Lsat_1_v5_gn_6_2981, Lsat_1_v5_gn_3_24761, Lsat_1_v5_gn_1_116501,
Lsat_1_v5_gn_4_184020, Lsat_1_v5_gn_5_51221, Lsat_1_v5_gn_5_181100, Lsat_1_v5_gn_5_48820, Lsat_1_v5_gn_5_162901, Lsat_1_v5_gn_1_32740, Lsat_1_v5_gn_1_23980, Lsat_1_v5_gn_3_126500, Lsat_1_v5_gn_3_76001, Lsat_1_v5_gn_8_8281, Lsat_1_v5_gn_5_49720, Lsat_1_v5_gn_5_11240, Lsat_1_v5_gn_6_38900, Lsat_1_v5_gn_5_118541, Lsat_1_v5_gn_3_105561, Lsat_1_v5_gn_0_47760, Lsat_1_v5_gn_9_56860, Lsat_1_v5_gn_0_35040, Lsat_1_v5_gn_9_47480, Lsat_1_v5_gn_4_161521, Lsat_1_v5_gn_9_124880, Lsat_1_v5_gn_2_41880, Lsat_1_v5_gn_2_131500, Lsat_1_v5_gn_2_6761, Lsat_1_v5_gn_1_24001,
Lsat_1_v5_gn_5_8041, Lsat_1_v5_gn_7_95720

Cellular respiration > oxidative phosphorylation > alternative NAD(P)H dehydrogenase activities (12):
- Lsat_1_v5_gn_1_126860
- Lsat_1_v5_gn_1_81581
- Lsat_1_v5_gn_3_39940
- Lsat_1_v5_gn_3_39960
- Lsat_1_v5_gn_4_56141
- Lsat_1_v5_gn_4_56901
- Lsat_1_v5_gn_5_107861
- Lsat_1_v5_gn_5_155321
- Lsat_1_v5_gn_5_172941
- Lsat_1_v5_gn_5_55281
- Lsat_1_v5_gn_5_55580
- Lsat_1_v5_gn_9_31481

Cellular respiration > oxidative phosphorylation > cytochrome c reductase complex (24):
Lsat_1_v5_gn_8_88241, Lsat_1_v5_gn_8_98901, Lsat_1_v5_gn_7_42641, Lsat_1_v5_gn_6_38741, Lsat_1_v5_gn_2_93861, Lsat_1_v5_gn_3_32681, Lsat_1_v5_gn_5_31481, Lsat_1_v5_gn_4_12421, Lsat_1_v5_gn_8_57600, Lsat_1_v5_gn_9_116680, Lsat_1_v5_gn_7_79760, Lsat_1_v5_gn_8_47580, Lsat_1_v5_gn_0_44400, Lsat_1_v5_gn_1_59380, Lsat_1_v5_gn_2_93881, Lsat_1_v5_gn_9_13380, Lsat_1_v5_gn_5_177220, Lsat_1_v5_gn_5_146360, Lsat_1_v5_gn_4_104600, Lsat_1_v5_gn_6_11060, Lsat_1_v5_gn_9_13340, Lsat_1_v5_gn_3_104800, Lsat_1_v5_gn_8_98921, Lsat_1_v5_gn_2_93901

Cellular respiration > oxidative phosphorylation > cytochrome c (19):
- Lsat_1_v5_gn_1_67041
- Lsat_1_v5_gn_4_103261
- Lsat_1_v5_gn_4_135380
- Lsat_1_v5_gn_4_139080
- Lsat_1_v5_gn_4_20401
- Lsat_1_v5_gn_4_3660
- Lsat_1_v5_gn_5_16100
- Lsat_1_v5_gn_5_16140
- Lsat_1_v5_gn_5_17681
- Lsat_1_v5_gn_6_37840
- Lsat_1_v5_gn_7_100841
- Lsat_1_v5_gn_7_67781
- Lsat_1_v5_gn_7_96601
- Lsat_1_v5_gn_7_99780
- Lsat_1_v5_gn_7_99841
- Lsat_1_v5_gn_7_99901
- Lsat_1_v5_gn_8_111800
- Lsat_1_v5_gn_8_74980
- Lsat_1_v5_gn_9_121260

Cellular respiration > oxidative phosphorylation > cytochrome c oxidase complex (24):
Lsat_1_v5_gn_1_34740, Lsat_1_v5_gn_1_77620, Lsat_1_v5_gn_2_8120, Lsat_1_v5_gn_2_81581, Lsat_1_v5_gn_3_10601, Lsat_1_v5_gn_3_12840, Lsat_1_v5_gn_3_24221, Lsat_1_v5_gn_3_67200, Lsat_1_v5_gn_4_104561, Lsat_1_v5_gn_4_149661, Lsat_1_v5_gn_4_159121, Lsat_1_v5_gn_4_74421, Lsat_1_v5_gn_5_132601, Lsat_1_v5_gn_5_43580, Lsat_1_v5_gn_5_87681, Lsat_1_v5_gn_6_104321, Lsat_1_v5_gn_6_15501, Lsat_1_v5_gn_6_83381, Lsat_1_v5_gn_7_116401, Lsat_1_v5_gn_7_53461, Lsat_1_v5_gn_8_101621, Lsat_1_v5_gn_8_83620, Lsat_1_v5_gn_9_121920, Lsat_1_v5_gn_9_96160

Cellular respiration > oxidative phosphorylation > ATP synthase complex (29):
Lsat_1_v5_gn_0_17620, Lsat_1_v5_gn_0_30781, Lsat_1_v5_gn_0_35060, Lsat_1_v5_gn_0_38060, Lsat_1_v5_gn_1_107400, Lsat_1_v5_gn_1_107421, Lsat_1_v5_gn_1_118900, Lsat_1_v5_gn_1_50021, Lsat_1_v5_gn_3_89840, Lsat_1_v5_gn_4_15480, Lsat_1_v5_gn_4_156041, Lsat_1_v5_gn_4_38461, Lsat_1_v5_gn_4_88780, Lsat_1_v5_gn_5_137500, Lsat_1_v5_gn_5_146000, Lsat_1_v5_gn_5_16121, Lsat_1_v5_gn_5_168880, Lsat_1_v5_gn_5_181820, Lsat_1_v5_gn_5_43041, Lsat_1_v5_gn_6_13201, Lsat_1_v5_gn_6_26321, Lsat_1_v5_gn_6_42160, Lsat_1_v5_gn_7_11940, Lsat_1_v5_gn_7_23761, Lsat_1_v5_gn_7_37880,
Lsat_1_v5_gn_7_80061, Lsat_1_v5_gn_8_111781, Lsat_1_v5_gn_8_121700, Lsat_1_v5_gn_8_41680

Identifier: 2.4
Parent bin: Cellular respiration
Child terms with annotated genes: Cellular respiration > oxidative phosphorylation > NADH dehydrogenase complex (52); Cellular respiration > oxidative phosphorylation > alternative NAD(P)H dehydrogenase activities (12); Cellular respiration > oxidative phosphorylation > cytochrome c reductase complex (24); Cellular respiration > oxidative phosphorylation > cytochrome c (19); Cellular respiration > oxidative phosphorylation > cytochrome c oxidase complex (24); Cellular respiration > oxidative phosphorylation > ATP synthase complex (29)
